glycine biosynthesis

Organism: Fragaria vesca subsp. Vesca
Source: Fvesca_vescaCyc enzyme list, placed on PMN pathways by enzyme name (computationally predicted pathway/genome database)

Reactions in order:
1. L-glutamate + glyoxylate <=> 2-oxoglutarate + glycine (EC 2.6.1.4; GLYCINE-AMINOTRANSFERASE-RXN)
   enzyme: glycine transaminase, encoded by FvH4_3g28090, FvH4_4g25450
2. glyoxylate + L-serine <=> glycine + hydroxypyruvate (EC 2.6.1.45; SERINE-GLYOXYLATE-AMINOTRANSFERASE-RXN)
   enzyme: serine-glyoxylate aminotransferase, encoded by FvH4_3g28090
3. L-threonine <=> glycine + acetaldehyde (EC 4.1.2.48, 4.1.2.5; THREONINE-ALDOLASE-RXN)
   enzyme: threonine aldolase, encoded by FvH4_6g01941
4. L-serine + a tetrahydrofolate <=> glycine + a 5,10-methylenetetrahydrofolate + H2O (EC 2.1.2.1; GLYOHMETRANS-RXN)
   enzyme: 5,10-methylenetetrahydrofolate:glycine hydroxymethyltransferase, encoded by FvH4_7g07540, FvH4_4g13290, FvH4_5g28970, FvH4_5g34000, FvH4_5g38450, FvH4_1g19090

Genes (9): FvH4_3g28090, FvH4_4g25450, FvH4_6g01941, FvH4_7g07540, FvH4_4g13290, FvH4_5g28970, FvH4_5g34000, FvH4_5g38450, FvH4_1g19090

Identifier: GLYSYN2-PWY
Pathway class: Glycine Biosynthesis
Linked pathways: L-threonine -> L-threonine biosynthesis; L-serine -> L-serine biosynthesis I
Evidence in the reference record: computational

Summary (from the reference record of this pathway):
In plants, glycine can be generated from at least three routes. One involves serine hydroxymethyltransferase. Serine hydroxymethyltransferase catalyzes a reversible reaction, the interconversion of serine and glycine. The reaction equilibrium slightly favors glycine production. In leaves, during photorespiration when the high concentration of glycine is produced, the reaction is driven towards serine biosynthesis. In roots and other non-photorespiratory tissues, the enzyme more likely contributes to glycine biosynthesis. The Arabidopsis genome has at least five predicted serine hydroxymethyltransferase genes. Two of them have mitochondrial targeting signals, and the other three don't have any organelle targeting signals and probably cytosolic[PMID 10806255]. However, their molecular functions and in vivo roles remain to be characterized. Another route of glycine biosynthesis is via threonine aldolase, which converts threonine to glycine and acetaldehyde. There are two genes in Arabidopsis encoding functional threonine aldolase. Knock-out mutants of THA1 have a 50-fold buildup of threonine and a 50% decrease of glycine content in seedlings. Knock-out mutants of THA2 is lethal. The THA2 mutant can be rescued by overproduction of threonine deaminase, another route of threonine degradation, indicating that over-accumulation of threonine rather than the decrease of glycine causes the lethal phenotype. It also indicates that glycine production via the threonine aldolase route is not essential in Arabidopsis[PMID 17172352]. Glycine can also be produced from glyoxylate by glyoxylate aminotransferase. There are at least two distinct types of glyoxylate aminotransferase activities in plants. One has primarily serine:glyoxylate aminotransferase activity, the other exhibits primarily glutamate:glyoxylate aminotransferase activity. In Arabidopsis, a single gene, AGT1, encodes the former enzyme, whereas two genes AOAT1 (GGAT1) and AOAT2 (GGAT2) are responsible for the later enzyme activity. Mutations of AGT1 or AOAT1 indicate that both genes are important for photorespiration in the peroxisome[PMID 11309139, 12631323].
